# Nucleotide metabolism > purines > extracellular ATP

Organism: Cenchrus purpureus
Source: MapMan bin assignment (PLAZA 5.0)

Nucleotide metabolism > purines > extracellular ATP > ATP exporter (ANT1) (2):
- GWHGAORA003709
- GWHGAORA038667

Nucleotide metabolism > purines > extracellular ATP > apyrase (APY) (5):
GWHGAORA002054, GWHGAORA002094, GWHGAORA027712, GWHGAORA036464, GWHGAORA056146

Nucleotide metabolism > purines > extracellular ATP > adenosine proton symporter (ENT3) (9):
GWHGAORA049103, GWHGAORA049101, GWHGAORA049099, GWHGAORA006671, GWHGAORA049114, GWHGAORA006669, GWHGAORA049102, GWHGAORA006670, GWHGAORA049116

Nucleotide metabolism > purines > extracellular ATP > nucleoside hydrolase (NSH3) (10):
GWHGAORA002922, GWHGAORA002928, GWHGAORA002930, GWHGAORA002944, GWHGAORA007469, GWHGAORA037911, GWHGAORA037912, GWHGAORA037914, GWHGAORA037925, GWHGAORA048341

Nucleotide metabolism > purines > extracellular ATP > adenine uptake transporter (AZG) (4):
GWHGAORA011389, GWHGAORA011628, GWHGAORA037540, GWHGAORA042412

Identifier: 6.1.6
Parent bin: Nucleotide metabolism > purines
Child terms with annotated genes: Nucleotide metabolism > purines > extracellular ATP > ATP exporter (ANT1) (2); Nucleotide metabolism > purines > extracellular ATP > apyrase (APY) (5); Nucleotide metabolism > purines > extracellular ATP > adenosine proton symporter (ENT3) (9); Nucleotide metabolism > purines > extracellular ATP > nucleoside hydrolase (NSH3) (10); Nucleotide metabolism > purines > extracellular ATP > adenine uptake transporter (AZG) (4)
